Pathway: Ribosome - Paraburkholderia edwinii
KEGG pathway pew03010
Organism: Paraburkholderia edwinii (Prokaryotes > Bacteria > Betaproteobacteria > Paraburkholderia)
Derived from the reference map by orthology, which does not show that the pathway is active here.
Class: Genetic Information Processing > Translation

[Genes]
- rpsA (KZJ38_06455): 30S ribosomal protein S1 [K02945]
- rpsB (KZJ38_13465): 30S ribosomal protein S2 [K02967]
- rpsC (KZJ38_02990): 30S ribosomal protein S3 [K02982]
- rpsD (KZJ38_03085): 30S ribosomal protein S4 [K02986]
- rpsE (KZJ38_03045): 30S ribosomal protein S5 [K02988]
- rpsF (KZJ38_09900): 30S ribosomal protein S6 [K02990]
- rpsG (KZJ38_02940): 30S ribosomal protein S7 [K02992]
- rpsH (KZJ38_03030): 30S ribosomal protein S8 [K02994]
- rpsI (KZJ38_04465): 30S ribosomal protein S9 [K02996]
- rpsJ (KZJ38_02955): 30S ribosomal protein S10 [K02946]
- rpsK (KZJ38_03080): 30S ribosomal protein S11 [K02948]
- rpsL (KZJ38_02935): 30S ribosomal protein S12 [K02950]
- rpsM (KZJ38_03075): 30S ribosomal protein S13 [K02952]
- rpsN (KZJ38_03025): 30S ribosomal protein S14 [K02954]
- rpsO (KZJ38_08310): 30S ribosomal protein S15 [K02956]
- rpsP (KZJ38_06560): 30S ribosomal protein S16 [K02959]
- rpsQ (KZJ38_03005): 30S ribosomal protein S17 [K02961]
- rpsR (KZJ38_09910): 30S ribosomal protein S18 [K02963]
- rpsS (KZJ38_02980): 30S ribosomal protein S19 [K02965]
- rpsT (KZJ38_19815): 30S ribosomal protein S20 [K02968]
- rpsU (KZJ38_01955): 30S ribosomal protein S21 [K02970]
- rpsU (KZJ38_18920): 30S ribosomal protein S21 [K02970]
- rpsU (KZJ38_25040): 30S ribosomal protein S21 [K02970]
- rpsU (KZJ38_35885): 30S ribosomal protein S21 [K02970]
- rplA (KZJ38_02895): 50S ribosomal protein L1 [K02863]
- rplB (KZJ38_02975): 50S ribosomal protein L2 [K02886]
- rplC (KZJ38_02960): 50S ribosomal protein L3 [K02906]
- rplD (KZJ38_02965): 50S ribosomal protein L4 [K02926]
- rplE (KZJ38_03020): 50S ribosomal protein L5 [K02931]
- rplF (KZJ38_03035): 50S ribosomal protein L6 [K02933]
- rplL (KZJ38_02905): 50S ribosomal protein L7/L12 [K02935]
- rplI (KZJ38_09915): 50S ribosomal protein L9 [K02939]
- rplJ (KZJ38_02900): 50S ribosomal protein L10 [K02864]
- rplK (KZJ38_02890): 50S ribosomal protein L11 [K02867]
- rplM (KZJ38_04460): 50S ribosomal protein L13 [K02871]
- rplN (KZJ38_03010): 50S ribosomal protein L14 [K02874]
- rplO (KZJ38_03055): 50S ribosomal protein L15 [K02876]
- rplP (KZJ38_02995): 50S ribosomal protein L16 [K02878]
- rplQ (KZJ38_03095): 50S ribosomal protein L17 [K02879]
- rplR (KZJ38_03040): 50S ribosomal protein L18 [K02881]
- rplS (KZJ38_06575): 50S ribosomal protein L19 [K02884]
- rplT (KZJ38_14770): 50S ribosomal protein L20 [K02887]
- rplU (KZJ38_03980): 50S ribosomal protein L21 [K02888]
- rplV (KZJ38_02985): 50S ribosomal protein L22 [K02890]
- rplW (KZJ38_02970): 50S ribosomal protein L23 [K02892]
- rplX (KZJ38_03015): 50S ribosomal protein L24 [K02895]
- KZJ38_21145: 50S ribosomal protein L25/general stress protein Ctc [K02897]
- rpmA (KZJ38_03985): 50S ribosomal protein L27 [K02899]
- rpmB (KZJ38_19545): 50S ribosomal protein L28 [K02902]
- rpmC (KZJ38_03000): 50S ribosomal protein L29 [K02904]
- rpmD (KZJ38_03050): 50S ribosomal protein L30 [K02907]
- KZJ38_10090: type B 50S ribosomal protein L31 [K02909]
- rpmF (KZJ38_06875): 50S ribosomal protein L32 [K02911]
- rpmG (KZJ38_19550): 50S ribosomal protein L33 [K02913]
- rpmH (KZJ38_01255): 50S ribosomal protein L34 [K02914]
- rpmI (KZJ38_14775): 50S ribosomal protein L35 [K02916]
- rpmJ (KZJ38_03070): 50S ribosomal protein L36 [K02919]
- KZJ38_02830: 16S ribosomal RNA [K01977]
- KZJ38_08520: 16S ribosomal RNA [K01977]
- KZJ38_03775: 16S ribosomal RNA [K01977]
- KZJ38_30340: 16S ribosomal RNA [K01977]
- KZJ38_02845: 23S ribosomal RNA [K01980]
- KZJ38_08535: 23S ribosomal RNA [K01980]
- KZJ38_03790: 23S ribosomal RNA [K01980]
- KZJ38_30355: 23S ribosomal RNA [K01980]
- rrf (KZJ38_02850): 5S ribosomal RNA [K01985]
- rrf (KZJ38_03795): 5S ribosomal RNA [K01985]
- rrf (KZJ38_30360): 5S ribosomal RNA [K01985]
- rrf (KZJ38_08540): 5S ribosomal RNA [K01985]
